Pathway: Pentose and glucuronate interconversions - Pseudomonas taiwanensis
KEGG pathway ptai00040
Organism: Pseudomonas taiwanensis (Prokaryotes > Bacteria > other Gammaproteobacteria > Pseudomonas)
Derived from the reference map by orthology, which does not show that the pathway is active here.
Class: Metabolism > Carbohydrate metabolism

## Reactions
* UDP-glucose <=> UDP-glucuronate. UDP-glucose + H2O + 2 NAD+ <=> UDP-glucuronate + 2 NADH + 2 H+ (R00286, EC 1.1.1.22). Catalysed by UDPglucose 6-dehydrogenase: ICN73_20870.
* D-Glucose 1-phosphate => UDP-glucose. UTP + D-Glucose 1-phosphate <=> Diphosphate + UDP-glucose (R00289, EC 2.7.7.9). Catalysed by UTP--glucose-1-phosphate uridylyltransferase: galU (ICN73_22885).
* 2,5-Dioxopentanoate => 2-Oxoglutarate. 2,5-Dioxopentanoate + NADP+ + H2O <=> 2-Oxoglutarate + NADPH + H+ (R00264, EC 1.2.1.26). Catalysed by 2,5-dioxopentanoate dehydrogenase: ICN73_17555, ICN73_22035, ICN73_00100.
* 2,5-Dioxopentanoate => 2-Oxoglutarate. 2,5-Dioxopentanoate + NAD+ + H2O <=> 2-Oxoglutarate + NADH + H+ (R11768, EC 1.2.1.-). Catalysed by alpha-ketoglutaric semialdehyde dehydrogenase: ICN73_21820.
* D-Ribulose 5-phosphate <=> D-Xylulose 5-phosphate (R01529, EC 5.1.3.1). Catalysed by ribulose-phosphate 3-epimerase: rpe (ICN73_04435).
* D-Ribulose 1-phosphate <=> Glycerone phosphate + Glycolaldehyde (R12696, EC 4.1.2.17). Catalysed by L-fuculose-phosphate aldolase: ICN73_14365.
